Regulon: Pbr020288.1 targets
Species: Pyrus bretschneideri
Database: PlantRegMap
Method: promoter motif matches that lie in conserved elements or pass the FunTFBS conservation filter

Targets with a functional binding site (FunTFBS) (5):
Pbr005453.1 Pbr006522.1 Pbr015254.1 Pbr023426.1 Pbr038036.1

Targets with a motif in a conserved element (21):
Pbr000185.1, Pbr001843.1, Pbr004334.1, Pbr005503.1, Pbr011145.1, Pbr012363.1, Pbr015787.1, Pbr016205.1, Pbr017171.1, Pbr017388.1, Pbr021333.1, Pbr021440.1, Pbr022574.1, Pbr025271.1, Pbr027750.1, Pbr030481.1, Pbr030743.1, Pbr035526.1, Pbr038828.1, Pbr042797.1, Pbr042883.1
